One subsystem of EMBL GEMs Mucilaginibacter polytrichastri RG4 7, a genome-scale metabolic model of Mucilaginibacter polytrichastri RG4 7: 45 reactions and 21 genes.
The model file names no subsystems; reactions are grouped by the subsystem or pathway that their identifiers have in BiGG, VMH, KEGG or MetaCyc, so a group may be only a fragment of its pathway.

reaction | equation | compartment | EC | gene rule | PMID
3-deoxy -D-manno-octulosonic -acid 8-phosphate synthase | D-Arabinose 5-phosphate + H2O + Phosphoenolpyruvate → 3-Deoxy-D-manno-octulosonate 8-phosphate + Phosphate | cytosol | 2.5.1.55 | WP_074488883.1 | -
3-deoxy-manno-octulosonate-8-phosphatase | H2O + 3-Deoxy-D-manno-octulosonate 8-phosphate → 3-Deoxy-D-manno-2-octulosonate + Phosphate | cytosol | 3.1.3.45 | WP_074489739.1 | -
3-deoxy-manno-octulosonate cytidylyltransferase | CTP + 3-Deoxy-D-manno-2-octulosonate → CMP-3-deoxy-D-manno-octulosonate + Diphosphate | cytosol | 2.7.7.38 | WP_074488331.1 | -
3-deoxy-D-manno-octulosonic acid transferase | CMP-3-deoxy-D-manno-octulosonate + 2,3,2'3'-Tetrakis(beta-hydroxymyristoyl)-D-glucosaminyl-1,6-beta-D-glucosamine 1,4'-bisphosphate → CMP + H+ + KDO-lipid IV(A) | cytosol | 2.4.99.12 | WP_074490887.1 | -
3-deoxy-D-manno-octulosonic acid transferase | CMP-3-deoxy-D-manno-octulosonate + KDO-lipid IV(A) → CMP + H+ + KDO(2)-lipid IV(A) | cytosol | 2.4.99.13 | WP_074490887.1 | -
Endotoxin Synthesis (lauroyl transferase) | Dodecanoyl-ACP (n-C12:0ACP) + KDO(2)-lipid IV(A) → Acyl carrier protein + KDO(2)-lipid IV(A) with laurate | cytosol | 2.3.1.241 | - | -
UDP-N-acetylglucosamine acyltransferase | (R)-3-Hydroxytetradecanoyl-[acyl-carrier protein] + UDP-N-acetyl-D-glucosamine ⇌ Acyl carrier protein + UDP-3-O-(3-hydroxytetradecanoyl)-N-acetylglucosamine | cytosol | 2.3.1.129 | WP_074491839.1 or (WP_008508386.1 and WP_074491839.1) | -
UDP-3-O-acetylglucosamine deacetylase | H2O + UDP-3-O-(3-hydroxytetradecanoyl)-N-acetylglucosamine → Acetate + UDP-3-O-(3-hydroxytetradecanoyl)-D-glucosamine | cytosol | 3.5.1.108 | WP_074491841.1 | -
UDP-3-O-(3-hydroxymyristoyl)glucosamine acyltransferase | (R)-3-Hydroxytetradecanoyl-[acyl-carrier protein] + UDP-3-O-(3-hydroxytetradecanoyl)-D-glucosamine → Acyl carrier protein + H+ + UDP-2,3-bis(3-hydroxytetradecanoyl)glucosamine | cytosol | 2.3.1.191 | WP_074491843.1 | -
Lipid A disaccaride synthase | 2,3-Bis(3-hydroxytetradecanoyl)-beta-D-glucosaminyl 1-phosphate + UDP-2,3-bis(3-hydroxytetradecanoyl)glucosamine → H+ + Lipid A Disaccharide + UDP | cytosol | 2.4.1.182 | WP_074490470.1 | -
Tetraacyldisaccharide 4'kinase | ATP + Lipid A Disaccharide → ADP + H+ + 2,3,2'3'-Tetrakis(beta-hydroxymyristoyl)-D-glucosaminyl-1,6-beta-D-glucosamine 1,4'-bisphosphate | cytosol | 2.7.1.130 | WP_074487426.1 | -
UDP-sugar hydrolase | H2O + UDP-2,3-bis(3-hydroxytetradecanoyl)glucosamine → 2 H+ + 2,3-Bis(3-hydroxytetradecanoyl)-beta-D-glucosaminyl 1-phosphate + UMP | cytosol | 3.6.1.54 | WP_074491176.1 | -
Endotoxin Synthesis (myristoyl transferase) | KDO(2)-lipid IV(A) with laurate + Myristoyl-ACP (n-C14:0ACP) → Acyl carrier protein + KDO(2)-lipid (A) | cytosol | 2.3.1.243 | - | -
Heptosyltransferase I (LPS core synthesis) | ADP-L-glycero-D-manno-heptose + KDO(2)-lipid (A) → ADP + H+ + Heptosyl-kdo2-lipidA | cytosol | 2.4 | WP_074488311.1 | -
Heptosyltransferase II (LPS core synthesis) | ADP-L-glycero-D-manno-heptose + Heptosyl-kdo2-lipidA → ADP + H+ + Heptosyl-heptosyl-kdo2-lipidA | cytosol | 2 | WP_074489621.1 | -
LPS heptose kinase I (LPS core synthesis) | ATP + Heptosyl-heptosyl-kdo2-lipidA → ADP + H+ + Phospho-heptosyl-heptosyl-kdo2-lipidA | cytosol | - | - | -
Heptosyltransferase III (LPS core synthesis) | ADP-L-glycero-D-manno-heptose + Phospho-heptosyl-heptosyl-kdo2-lipidA → ADP + H+ + Heptosyl-phospho-heptosyl-heptosyl-kdo2-lipidA | cytosol | - | WP_074488311.1 | -
LPS heptose kinase II (LPS core synthesis) | ATP + Heptosyl-phospho-heptosyl-heptosyl-kdo2-lipidA → ADP + H+ + Phospho-heptosyl-phospho-heptosyl-heptosyl-kdo2-lipidA | cytosol | - | - | -
3-deoxy-D-manno-octulosonic acid transferase III (LPS core biosynthesis) | CMP-3-deoxy-D-manno-octulosonate + Phospho-heptosyl-phospho-heptosyl-heptosyl-kdo2-lipidA → CMP + H+ + Kdo-phospho-heptosyl-phospho-heptosyl-heptosyl-kdo2-lipidA | cytosol | - | - | -
Rhamnosyltransferase I (LPS core biosynthesis) | DTDP-L-rhamnose + Kdo-phospho-heptosyl-phospho-heptosyl-heptosyl-kdo2-lipidA → DTDP + H+ + Inner core oligosaccharide lipid A (E coli) | cytosol | - | - | -
Glucosyltransferase I (LPS core synthesis) | Inner core oligosaccharide lipid A (E coli) + UDPglucose → Glucosyl-inner core oligosaccharide lipid A + H+ + UDP | cytosol | - | - | -
Galactosyltransferase I (LPS core synthesis) | Glucosyl-inner core oligosaccharide lipid A + UDPglucose → Galactosyl-glucosyl-inner core oligosaccharide lipid A + H+ + UDP | cytosol | - | - | -
Glucosyltransferase II (LPS core synthesis) | Galactosyl-glucosyl-inner core oligosaccharide lipid A + UDPglucose → Glucosyl-galactosyl-glucosyl-inner core oligosaccharide lipid A + H+ + UDP | cytosol | - | - | -
Glucosyltransferase III (LPS core synthesis) | Glucosyl-galactosyl-glucosyl-inner core oligosaccharide lipid A + UDPglucose → Glucosyl-glucosyl-galactosyl-glucosyl-inner core oligosaccharide lipid A + H+ + UDP | cytosol | - | - | -
Heptosyltransferase IV (LPS core synthesis) | ADP-L-glycero-D-manno-heptose + Glucosyl-glucosyl-galactosyl-glucosyl-inner core oligosaccharide lipid A → ADP + Core oligosaccharide lipid A + H+ | cytosol | 2.4.1.56 | - | -
Core oligosaccharide lipid A transport via ABC system (periplasm) | ATP [cytosol] + Core oligosaccharide lipid A [cytosol] + H2O [cytosol] → ADP [cytosol] + H+ [cytosol] + Phosphate [cytosol] + Core oligosaccharide lipid A [periplasm] | several | - | WP_074488931.1 | -
Core oligosaccharide lipid A transport via vector (periplasm to extracellular) | Core oligosaccharide lipid A [periplasm] → Core oligosaccharide lipid A [extracellular space] | several | - | - | -
O16 anitgen (x4) ligase (periplasm) | Core oligosaccharide lipid A + (O16 antigen)x4 undecaprenyl diphosphate → H+ + (O16 antigen)x4 core oligosaccharide lipid A + Undecaprenyl diphosphate | periplasm | - | - | -
O16 antigen (x4) core oligosaccharide lipid A transport (periplasm to extracellular) | (O16 antigen)x4 core oligosaccharide lipid A [periplasm] → (O16 antigen)x4 core oligosaccharide lipid A [extracellular space] | several | - | - | -
Lipid A transport via ABC system (periplasm) | ATP [cytosol] + H2O [cytosol] + KDO(2)-lipid (A) [cytosol] → ADP [cytosol] + H+ [cytosol] + Phosphate [cytosol] + KDO(2)-lipid (A) [periplasm] | several | - | WP_074488931.1 or WP_074492261.1 | -
Lipid A transport via ABC system (periplasm to extracellular) | ATP [cytosol] + H2O [cytosol] + KDO(2)-lipid (A) [periplasm] → ADP [cytosol] + H+ [cytosol] + Phosphate [cytosol] + KDO(2)-lipid (A) [extracellular space] | several | - | - | -
Rhamanosyl-N-acetylglucosamyl-undecaprenyl diphosphate O-acetyltransferase (LPS O16 antigen biosynthesis) | Acetyl-CoA + Rhamanosyl-N-acetylglucosamyl-undecaprenyl diphosphate → O-acetyl-rhamanosyl-N-acetylglucosamyl-undecaprenyl diphosphate + CoA | cytosol | - | WP_074493360.1 | -
Glucosyltransferase I (LPS O16 antigen biosynthesis) | O-acetyl-rhamanosyl-N-acetylglucosamyl-undecaprenyl diphosphate + UDPglucose → Glucosyl-O-acetyl-rhamanosyl-N-acetylglucosamyl-undecaprenyl diphosphate + H+ + UDP | cytosol | - | - | -
Galactofuranosyltransferase (LPS O16 antigen biosynthesis) | Glucosyl-O-acetyl-rhamanosyl-N-acetylglucosamyl-undecaprenyl diphosphate + UDP-D-galacto-1,4-furanose → Galactofuranosyl-glucosyl-O-acetyl-rhamanosyl-N-acetylglucosamyl-undecaprenyl diphosphate + H+ + UDP | cytosol | - | - | -
Glucosyltransferase II (LPS O16 antigen biosynthesis) | Galactofuranosyl-glucosyl-O-acetyl-rhamanosyl-N-acetylglucosamyl-undecaprenyl diphosphate + UDPglucose → H+ + O16 antigen undecaprenyl diphosphate + UDP | cytosol | - | - | -
O16 antigen (flippase, cytoplasm to periplasm) | O16 antigen undecaprenyl diphosphate [cytosol] → O16 antigen undecaprenyl diphosphate [periplasm] | several | - | WP_074491691.1 | -
O16 antigen polymerase (periplasm) | 2 O16 antigen undecaprenyl diphosphate → H+ + (O16 antigen)x2 undecaprenyl diphosphate + Undecaprenyl diphosphate | periplasm | - | - | -
O16 antigen polymerase (periplasm) | (O16 antigen)x2 undecaprenyl diphosphate + O16 antigen undecaprenyl diphosphate → H+ + (O16 antigen)x3 undecaprenyl diphosphate + Undecaprenyl diphosphate | periplasm | - | - | -
O16 antigen polymerase (periplasm) | (O16 antigen)x3 undecaprenyl diphosphate + O16 antigen undecaprenyl diphosphate → H+ + (O16 antigen)x4 undecaprenyl diphosphate + Undecaprenyl diphosphate | periplasm | - | - | -
Sedoheptulose 7-phosphate isomerase | Sedoheptulose 7-phosphate → D-Glycero-D-manno-heptose 7-phosphate | cytosol | 5.3.1.28 | WP_074489617.1 | -
D-glycero-D-manno-heptose 7-phosphate kinase | ATP + D-Glycero-D-manno-heptose 7-phosphate → ADP + D-Glycero-D-manno-heptose 1,7-bisphosphate + H+ | cytosol | - | WP_074488312.1 or WP_083627384.1 | -
D-glycero-D-manno-heptose 1,7-bisphosphate phosphatase | D-Glycero-D-manno-heptose 1,7-bisphosphate + H2O → D-Glycero-D-manno-heptose 1-phosphate + Phosphate | cytosol | - | WP_074489715.1 | -
D-glycero-D-manno-hepose 1-phosphate adenyltransferase | ATP + D-Glycero-D-manno-heptose 1-phosphate + H+ → ADP-D-glycero-D-manno-heptose + Diphosphate | cytosol | 2.7.7.70 | WP_074488312.1 or WP_083627384.1 | -
ADP-D-glycero-D-manno-heptose epimerase | ADP-D-glycero-D-manno-heptose → ADP-L-glycero-D-manno-heptose | cytosol | 5.1.3.20 | - | -
Undecaprenyl phosphate transport (cytoplasm to periplasm) | Undecaprenyl phosphate [periplasm] → Undecaprenyl phosphate [cytosol] | several | - | - | -

Subsystem: Lipopolysaccharide Biosynthesis / Recycling